Receptor: GUCY2D
Organism: Pan troglodytes

Ligands in cell-cell communication lists:
1. GUCA2B: listed by ConnectomeDB2025; inferred from the human pair; PMID 9698373